MapMan bin: RNA biosynthesis > DNA-binding transcriptional regulation > helix-turn-helix DNA-binding domain > TRIHELIX family > transcription factor *(GT3)
Species: Solanum tuberosum
Database: MapMan bin assignment (Mercator4 v7, UniTato)
Identifier: 14.5.3.7.2
Parent bin: RNA biosynthesis > DNA-binding transcriptional regulation > helix-turn-helix DNA-binding domain > TRIHELIX family

Genes assigned to this bin (4):
- Soltu.DM.08G002920
- Soltu.DM.08G002930
- Soltu.DM.09G007650
- LOC102589994 (trihelix transcription factor GT-3b-like)
